Organism: endosymbiont of Ridgeia piscesae. Proteins placed by automatic annotation (unreviewed entries).

Sub-pathway: protoheme from protoporphyrin-IX
Step 1 of 1: protoporphyrin ferrochelatase (EC 4.98.1.1); coproporphyrin ferrochelatase (EC 4.99.1.9). Genes: hemH (Ga0074115_14116, A0A0T5Z8H0)
  heme b + 2 H(+) = protoporphyrin IX + Fe(2+) [RHEA:22584]
  Fe-coproporphyrin III + 2 H(+) = coproporphyrin III + Fe(2+) [RHEA:49572]

Not placed at a step:
Other members. Genes: Ga0074115_13319 (A0A0T5YZW0)

Pathway: protoheme biosynthesis (porphyrin-containing compound metabolism) in endosymbiont of Ridgeia piscesae.
